Organism: Colletotrichum incanum. Proteins placed by automatic annotation (unreviewed entries).

Sub-pathway: L-tryptophan from chorismate
Step 4 of 5: indole-3-glycerol-phosphate synthase (EC 4.1.1.48); phosphoribosylanthranilate isomerase (EC 5.3.1.24); anthranilate synthase (EC 4.1.3.27). Genes: CI238_00285 (A0A166QXH1)
  1-(2-carboxyphenylamino)-1-deoxy-D-ribulose 5-phosphate + H(+) = (1S,2R)-1-C-(indol-3-yl)glycerol 3-phosphate + CO2 + H2O [RHEA:23476]
  N-(5-phospho-beta-D-ribosyl)anthranilate = 1-(2-carboxyphenylamino)-1-deoxy-D-ribulose 5-phosphate [RHEA:21540]
  chorismate + L-glutamine = anthranilate + pyruvate + L-glutamate + H(+) [RHEA:21732]
Step 5 of 5: tryptophan synthase (EC 4.2.1.20). Genes: CI238_04854 (A0A166WFC3)
  (1S,2R)-1-C-(indol-3-yl)glycerol 3-phosphate + L-serine = D-glyceraldehyde 3-phosphate + L-tryptophan + H2O [RHEA:10532]

Not placed at a step:
Other members. Genes: CI238_01234 (A0A166ZSW3)

Pathway: L-tryptophan biosynthesis (amino-acid biosynthesis) in Colletotrichum incanum.
